Phenylacetate degradation in Amycolatopsis decaplanina DSM 44594

Class: Aromatic compound metabolism. Proteins placed by automatic annotation (unreviewed entries).

Member: phenylacetate--CoA ligase (EC 6.2.1.30). Genes: H074_31147 (M2YVX8)
  2-phenylacetate + ATP + CoA = phenylacetyl-CoA + AMP + diphosphate [RHEA:20956]
